Glyoxylate cycle in Agrocybe pediades

Class: Carbohydrate metabolism. Proteins placed by automatic annotation (unreviewed entries).

Sub-pathway: (S)-malate from isocitrate
Step 2 of 2: malate synthase (EC 2.3.3.9). Genes: D9613_000116 (A0A8H4R0W9)
  glyoxylate + acetyl-CoA + H2O = (S)-malate + CoA + H(+) [RHEA:18181]
